FMN biosynthesis in Fructilactobacillus sanfranciscensis TMW 1.1304

Class: Cofactor biosynthesis. Proteins placed by automatic annotation (unreviewed entries).

Sub-pathway: FMN from riboflavin (ATP route)
Step 1 of 1: riboflavin kinase (EC 2.7.1.26); FAD synthase (EC 2.7.7.2). Genes: LSA_08150 (G2KUB3)
  riboflavin + ATP = FMN + ADP + H(+) [RHEA:14357]
  FMN + ATP + H(+) = FAD + diphosphate [RHEA:17237]
